Glycerol fermentation in Lipomyces starkeyi NRRL Y-11557

Class: Polyol metabolism. Proteins placed by automatic annotation (unreviewed entries).

Sub-pathway: glycerone phosphate from glycerol (oxidative route)
Step 2 of 2: glycerone kinase (EC 2.7.1.29); triokinase (EC 2.7.1.28). Genes: LIPSTDRAFT_7333 (A0A1E3PTW4), LIPSTDRAFT_76406 (A0A1E3PUT7), LIPSTDRAFT_76129 (A0A1E3PV99), LIPSTDRAFT_7017 (A0A1E3PVC6), LIPSTDRAFT_75880 (A0A1E3PW34), LIPSTDRAFT_2089 (A0A1E3Q8U2)
  dihydroxyacetone + ATP = dihydroxyacetone phosphate + ADP + H(+) [RHEA:15773]
  D-glyceraldehyde + ATP = D-glyceraldehyde 3-phosphate + ADP + H(+) [RHEA:13941]
